One subsystem of EMBL GEMs Desulfovibrio zosterae DSM 11974, a genome-scale metabolic model of Desulfovibrio zosterae DSM 11974: 6 reactions and 3 genes.
The model file names no subsystems; reactions are grouped by the subsystem or pathway that their identifiers have in BiGG, VMH, KEGG or MetaCyc, so a group may be only a fragment of its pathway.

reaction | equation | compartment | EC | gene rule | PMID
Lysine oxygenase | L-Lysine + O2 → CO2 + H+ + H2O + 5-Aminopentanamide | cytosol | 1.13.12.2 | - | -
APENTAMAH | H2O + 5-Aminopentanamide → 5-Aminopentanoate + Ammonia | cytosol | 3.5.1.30 | - | -
5-aminopentanoate:2-oxoglutarate aminotransferase | 2-Oxoglutarate + 5-Aminopentanoate ⇌ L-Glutamate + 5-Oxopentanoate | cytosol | 2.6.1.48 | WP_027723350.1 | -
Glutarate-semialdehyde:NAD+ oxidoreductase | H2O + NAD+ + 5-Oxopentanoate → 2 H+ + NADH + Glutarate | cytosol | 1.2.1.20 | WP_027720603.1 or WP_027721474.1 | -
Glutaryl-CoA synthetase | ATP + CoA + Glutarate → ADP + Phosphate + Glutaryl-CoA | cytosol | 6.2.1.6 | - | -
Glutaryl-CoA dehydrogenase (citosol) | FAD + H+ + Glutaryl-CoA → Crotonoyl-CoA + CO2 + FADH2 | cytosol | 1.3.99.7 | - | -

Genes: WP_027723350.1, WP_027720603.1, WP_027721474.1

Subsystem: Lysine metabolism